Cd8b
Organism: Mus musculus (translated from human by orthology)
Evidence: text mining, prediction, high-throughput screens or automatic expansion of pathway diagrams; not curated as such by hand
Identifier: P10300
Protein name: T-cell surface glycoprotein CD8 beta chain

Text-mined or predicted regulation:
Crem (cAMP-responsive element modulator) induces transcription of Cd8b [ExTRI, IntAct, DoRothEA confidence D; PMID 24047902, 24297179]
Transcription factors without a cited paper, each regulates transcription of Cd8b: Ets1, Fos, Mitf, Runx1, Spi1, Stat1 [PAZAR, DoRothEA confidence D]; Tfap2c [HOCOMOCO, JASPAR, PAZAR, DoRothEA confidence C]